Organism: Durio zibethinus
Source: MapMan bin assignment (PLAZA 5.0)

Catalytic component POLA1 (1):
Duzib147G0141

Fork tethering component POLA2 (2):
Duzib251G0558, Duzib268G1013

Primase component POLA3 (1):
Duzib248G1391

Primase component POLA4 (2):
Duzib084G1213, Duzib205G1996

MapMan bin: Cell cycle organisation > DNA replication > elongation > DNA polymerase alpha complex
Identifier: 13.2.3.1
Parent bin: Cell cycle organisation > DNA replication > elongation
Child terms with annotated genes: Cell cycle organisation > DNA replication > elongation > DNA polymerase alpha complex > catalytic component POLA1 (1); Cell cycle organisation > DNA replication > elongation > DNA polymerase alpha complex > replication fork tethering component POLA2 (2); Cell cycle organisation > DNA replication > elongation > DNA polymerase alpha complex > primase component POLA3 (1); Cell cycle organisation > DNA replication > elongation > DNA polymerase alpha complex > primase component POLA4 (2)
